MapMan bin: Amino acid metabolism > biosynthesis > aspartate family > aspartate-derived amino acids > isoleucine > ketol-acid reductoisomerase
Species: Triticum dicoccoides
Database: MapMan bin assignment (PLAZA 5.0)
Identifier: 4.1.2.2.8.4
Parent bin: Amino acid metabolism > biosynthesis > aspartate family > aspartate-derived amino acids > isoleucine

Genes assigned to this bin (2):
- LOC119293025 (ketol-acid reductoisomerase, chloroplastic)
- LOC119349654 (ketol-acid reductoisomerase, chloroplastic-like)
